A KEGG organism pathway
Organism: Streptomyces griseorubiginosus (Prokaryotes > Bacteria > Actinomycetota > Streptomyces)
Derived from the reference map by orthology, which does not show that the pathway is active here.

[Reaction sequence 1]
1) D-Glucose 1-phosphate => dTDP-glucose. dTTP + D-Glucose 1-phosphate <=> Diphosphate + dTDP-glucose (R02328, EC 2.7.7.24). Catalysed by glucose-1-phosphate thymidylyltransferase: rmlA (DWG14_05576).
2) dTDP-glucose => dTDP-4-oxo-6-deoxy-D-glucose. dTDP-glucose <=> dTDP-4-oxo-6-deoxy-D-glucose + H2O (R06513, EC 4.2.1.46). Catalysed by dTDP-glucose 4,6-dehydratase: strE_1 (DWG14_01331), strE_2 (DWG14_05577).
3) dTDP-4-oxo-6-deoxy-D-glucose <=> dTDP-4-dehydro-beta-L-rhamnose (R06514, EC 5.1.3.13). Catalysed by dTDP-4-dehydrorhamnose 3,5-epimerase: rmlC (DWG14_01264), strM (DWG14_05580).
4) dTDP-4-dehydro-beta-L-rhamnose => dTDP-L-rhamnose. dTDP-L-rhamnose + NADP+ <=> dTDP-4-dehydro-beta-L-rhamnose + NADPH + H+ (R02777, EC 1.1.1.133). Catalysed by dTDP-4-dehydrorhamnose reductase: strL (DWG14_05578).

[Further reactions]
* UDP-glucose => UDP-glucuronate. UDP-glucose + H2O + 2 NAD+ <=> UDP-glucuronate + 2 NADH + 2 H+ (R00286, EC 1.1.1.22). Catalysed by UDPglucose 6-dehydrogenase: algD_1 (DWG14_00175), rkpK (DWG14_01332), ywqF (DWG14_05035).
* N-Acetyl-D-mannosamine 6-phosphate <=> N-Acetylneuraminate 9-phosphate. N-Acetylneuraminate 9-phosphate + Orthophosphate <=> N-Acetyl-D-mannosamine 6-phosphate + Phosphoenolpyruvate + H2O (R04435, EC 2.5.1.56). Catalysed by N-acetylneuraminate synthase: legI (DWG14_03226).
* D-glycero-beta-D-manno-Heptose 1,7-bisphosphate => D-glycero-beta-D-manno-Heptose 1-phosphate. D-glycero-beta-D-manno-Heptose 1,7-bisphosphate + H2O <=> D-glycero-beta-D-manno-Heptose 1-phosphate + Orthophosphate (R05647, EC 3.1.3.82). Catalysed by D-glycero-D-manno-heptose 1,7-bisphosphate phosphatase: gmhB (DWG14_01888).
* D-Glucose 1-phosphate <=> CDP-glucose. CTP + D-Glucose 1-phosphate <=> Diphosphate + CDP-glucose (R00956, EC 2.7.7.33). Catalysed by glucose-1-phosphate cytidylyltransferase: rfbF (DWG14_01271).
* UDP-N-acetyl-alpha-D-glucosamine => UDP-N-acetyl-2-amino-2-deoxy-D-glucuronate. UDP-N-acetyl-alpha-D-glucosamine + 2 NAD+ + H2O <=> UDP-N-acetyl-2-amino-2-deoxy-D-glucuronate + 2 NADH + 2 H+ (R00421, EC 1.1.1.136). Catalysed by UDP-N-acetyl-D-glucosamine dehydrogenase: wbpA (DWG14_03365).
* UDP-2-acetamido-3-amino-2,3-dideoxy-alpha-D-glucuronate => UDP-2,3-diacetamido-2,3-dideoxy-alpha-D-glucuronate. Acetyl-CoA + UDP-2-acetamido-3-amino-2,3-dideoxy-alpha-D-glucuronate <=> CoA + UDP-2,3-diacetamido-2,3-dideoxy-alpha-D-glucuronate (R10100, EC 2.3.1.201). Catalysed by UDP-2-acetamido-3-amino-2,3-dideoxy-glucuronate N-acetyltransferase: wbpD (DWG14_01261).
* D-glycero-alpha-D-manno-Heptose 1,7-bisphosphate => D-glycero-alpha-D-manno-Heptose 1-phosphate. D-glycero-alpha-D-manno-Heptose 1,7-bisphosphate + H2O <=> D-glycero-alpha-D-manno-Heptose 1-phosphate + Orthophosphate (R09771, EC 3.1.3.83). Catalysed by D-glycero-D-manno-heptose 1,7-bisphosphate phosphatase: gmhB.
* N-Acetyl-D-mannosamine => N-Acetylneuraminate. N-Acetylneuraminate + Orthophosphate <=> N-Acetyl-D-mannosamine + Phosphoenolpyruvate + H2O (R01804, EC 2.5.1.56). Catalysed by N-acetylneuraminate synthase: legI.
* D-Mannose 1-phosphate <=> GDP-mannose. GTP + D-Mannose 1-phosphate <=> Diphosphate + GDP-mannose (R00885, EC 2.7.7.13). Catalysed by mannose-1-phosphate guanylyltransferase: cugP_1 (DWG14_05051); mannose-1-phosphate guanylyltransferase / phosphomannomutase: cugP_2 (DWG14_07112).
* D-Glucose 1-phosphate <=> UDP-glucose. UTP + D-Glucose 1-phosphate <=> Diphosphate + UDP-glucose (R00289, EC 2.7.7.9). Catalysed by UTP--glucose-1-phosphate uridylyltransferase: gtaB_1 (DWG14_04874), gtaB_2 (DWG14_05682), gtaB_3 (DWG14_07177).
* N-Acetyl-alpha-D-glucosamine 1-phosphate => UDP-N-acetyl-alpha-D-glucosamine. UTP + N-Acetyl-alpha-D-glucosamine 1-phosphate <=> Diphosphate + UDP-N-acetyl-alpha-D-glucosamine (R00416, EC 2.7.7.23). Catalysed by bifunctional UDP-N-acetylglucosamine pyrophosphorylase / glucosamine-1-phosphate N-acetyltransferase: glmU (DWG14_04936).

[Compounds on the reference map, across all species]
UDP-glucose; UDP-N-acetyl-alpha-D-glucosamine; UDP-alpha-D-galactose; D-Fructose 6-phosphate; GDP-mannose; D-Glucose 1-phosphate; CMP-N-acetylneuraminate; UDP-glucuronate; UDP-N-acetyl-D-galactosamine; N-Acetylneuraminate; D-Mannose 6-phosphate; GDP-L-fucose; CDP-glucose; UDP-D-galacturonate; D-Mannose 1-phosphate; N-Acetyl-D-mannosamine; dTDP-4-dehydro-beta-L-rhamnose; dTDP-glucose; UDP-N-acetyl-D-mannosamine; CDP-4-dehydro-6-deoxy-D-glucose; GDP-4-dehydro-6-deoxy-D-mannose; CDP-abequose; UDP-L-iduronate; GDP-6-deoxy-D-talose; GDP-6-deoxy-D-mannose; dTDP-6-deoxy-beta-L-talose; dTDP-L-rhamnose; CDP-3,6-dideoxy-D-glucose; CDP-3,6-dideoxy-D-mannose; UDP-alpha-D-galactofuranose; dTDP-4-amino-4,6-dideoxy-D-glucose; CDP-4-dehydro-3,6-dideoxy-D-glucose; dTDP-4-amino-4,6-dideoxy-D-galactose; N-Acetyl-alpha-D-glucosamine 1-phosphate; UDP-N-acetyl-2-amino-2-deoxy-D-glucuronate; UDP-2-acetamido-4-dehydro-2,6-dideoxyglucose; UDP-2-acetamido-4-amino-2,4,6-trideoxy-alpha-D-glucose; dTDP-4-acetamido-4,6-dideoxy-D-glucose; UDP-N-acetyl-D-mannosaminouronate; dTDP-D-fucose; dTDP-4-oxo-6-deoxy-D-glucose; dTDP-3-oxo-6-deoxy-D-glucose; dTDP-3-amino-3,6-dideoxy-D-glucose; UDP-N-acetyl-D-galactosaminuronic acid; CDP-4-dehydro-3,6-dideoxy-D-glucose epimer; CDP-ascarylose; UDP-2,3-diacetamido-2,3-dideoxy-alpha-D-glucuronate; UDP-2,3-diacetamido-2,3-dideoxy-alpha-D-mannuronate; UDP-2-acetamido-2,6-dideoxy-beta-L-arabino-hexos-4-ulose; dTDP-3-amino-3,6-dideoxy-alpha-D-galactopyranose; dTDP-3-dehydro-6-deoxy-alpha-D-galactopyranose; UDP-4-amino-4,6-dideoxy-N-acetyl-beta-L-altrosamine; UDP-2,4-bis(acetamido)-2,4,6-trideoxy-beta-L-altropyranose; 2,4-Bis(acetamido)-2,4,6-trideoxy-beta-L-altropyranose; Pseudaminic acid; CMP-pseudaminic acid; dTDP-3-acetamido-3,6-dideoxy-alpha-D-galactopyranose; UDP-2-acetamido-3-amino-2,3-dideoxy-alpha-D-glucuronate; UDP-2-acetamido-2-deoxy-alpha-D-ribo-hex-3-uluronate; dTDP-4-acetamido-4,6-dideoxy-alpha-D-galactose; GDP-4-dehydro-3,6-dideoxy-alpha-D-mannose; GDP-beta-L-colitose; GDP-4-amino-4,6-dideoxy-alpha-D-mannose; GDP-4-acetamido-4,6-dideoxy-alpha-D-mannose; dTDP-alpha-D-fucofuranose; UDP-2-acetamido-2,6-dideoxy-beta-L-talose; UDP-2-acetamido-2,6-dideoxy-beta-L-lyxo-4-hexulose; UDP-N-acetyl-beta-L-fucosamine; UDP-2-acetamido-2-deoxy-alpha-D-galacturonamide; UDP-2,3-dideoxy-2-acetamido-3-acetamidino-alpha-D-mannuronic acid; UDP-2-acetamido-4-(D-alanylamino)-2,4,6-trideoxy-alpha-D-glucopyranose; UDP-2-acetamido-4-(D-alanylamino)-2,4,6-trideoxy-alpha-D-mannopyranose; 2-Acetamido-4-(D-alanylamino)-2,4,6-trideoxy-D-mannopyranose; 5-N-Acetyl-7-N-(D-alanyl)-legionaminic acid; CMP-5-N-acetyl-7-N-(D-alanyl)-legionaminic acid; UDP-2,4-diacetamido-2,4,6-trideoxy-beta-L-idose; UDP-2,4-diacetamido-2,4,6-trideoxy-beta-L-gulose; 2,4-Diacetamido-2,4,6-trideoxy-beta-L-gulose; 5,7-Diacetamido-3,5,7,9-tetradeoxy-L-glycero-D-galacto-non-2-ulosonic acid; CMP-5,7-diacetamido-3,5,7,9-tetradeoxy-L-glycero-D-galacto-non-2-ulosonic acid; dTDP-3-acetamido-3,6-dideoxy-alpha-D-glucose; UDP-2-acetamido-2,6-dideoxy-beta-L-mannose; UDP-2-acetamido-2,6-dideoxy-beta-L-glucose; UDP-2-acetamido-2,6-dideoxy-alpha-D-galactose; UDP-2-acetamido-2,6-dideoxy-alpha-D-glucose; UDP-2,6-dideoxy-2-acetamidino-beta-L-galactose; UDP-4-amino-4,6-dideoxy-N-acetyl-beta-L-idosamine; GDP-N-formyl-alpha-D-perosamine; UDP-2-acetamido-4-amino-2,4,6-trideoxy-D-galactose; UDP-2-acetamido-2-deoxy-L-altruronic acid

Name of this pathway: O-Antigen nucleotide sugar biosynthesis - Streptomyces griseorubiginosus
KEGG pathway sge00541
Class: Metabolism > Glycan biosynthesis and metabolism

The O-antigen is a repetitive glycan polymer with a repeat unit of two to six sugar residues, and comprises the outermost and immunogenic domain of the lipopolysaccharide (map00540). Most of the sugar residues are derived from nucleotide sugars and the genes for their biosynthesis seem to be well conserved among Gram-negative bacterial species. They include UDP-sugars synthesized from Glc-1P via UDP-Glc or from GlcNAc-1P via UDP-GlcNAc, GDP-sugars synthesized from Fru-6P via GDP-Man, and dTDP-sugars and CDP-sugars synthesized from Glc-1P via dTDP-Glc and CDP-Glc, respectively. CMP-sugars are also synthesized from UDP-GlcNAc. The O-antigen nucleotide sugar biosynthesis genes often form gene clusters with glycosyltransferase genes and other processing genes such as for translocation and polymerization.

[Modules complete in this genome]
* dTDP-L-Rha biosynthesis, Glc-1P => dTDP-L-Rha (M00793)

[Related pathways]
* Amino sugar and nucleotide sugar metabolism
